Organism: Microstroma glucosiphilum. Proteins placed by automatic annotation (unreviewed entries).

Sub-pathway: 2-hydroxy-3-oxobutyl phosphate from D-ribulose 5-phosphate
Step 1 of 1: 3,4-dihydroxy-2-butanone-4-phosphate synthase (EC 4.1.99.12). Genes: BCV69DRAFT_247938 (A0A316U995)
  D-ribulose 5-phosphate = (2S)-2-hydroxy-3-oxobutyl phosphate + formate + H(+) [RHEA:18457]

Sub-pathway: riboflavin from 2-hydroxy-3-oxobutyl phosphate and 5-amino-6-(D-ribitylamino)uracil
Step 1 of 2: 6,7-dimethyl-8-ribityllumazine synthase (EC 2.5.1.78). Genes: BCV69DRAFT_285673 (A0A316TZN9)
  (2S)-2-hydroxy-3-oxobutyl phosphate + 5-amino-6-(D-ribitylamino)uracil = 6,7-dimethyl-8-(1-D-ribityl)lumazine + phosphate + 2 H2O + H(+) [RHEA:26152]

Pathway: riboflavin biosynthesis (cofactor biosynthesis) in Microstroma glucosiphilum.
